RNA processing > pre-mRNA splicing > U1/U2/U4/U5-associated Sm accessory ribonucleoprotein complex > component Sm-E
Oryza brachyantha, MapMan bin assignment (PLAZA 5.0)

Identifier: 16.2.2.5
Parent bin: RNA processing > pre-mRNA splicing > U1/U2/U4/U5-associated Sm accessory ribonucleoprotein complex

Genes assigned to this bin (2):
- LOC102709584 (small nuclear ribonucleoprotein E-like)
- OB02G12040
